Organism: Salinispira pacifica L21-RPul-D2, genome GCF_000507245.1 (Spirochaetota); 5 of 8 orthologous groups of one pathway present.

- Pgl, 6-phosphogluconolactonase (COG0363; EC 3.1.1.31): L21SP2_RS10205 (WP_024268424.1, 248 aa), L21SP2_RS12415 (WP_041403014.1, 272 aa)
  6-phospho-D-glucono-1,5-lactone + H2O = 6-phospho-D-gluconate + H(+)
- Gnd, 6-phosphogluconate dehydrogenase (COG0362; EC 1.1.1.44): L21SP2_RS02385 (WP_041402009.1, 484 aa)
  6-phospho-D-gluconate + NADP(+) = D-ribulose 5-phosphate + CO2 + NADPH
- Rpe, Ribulose-5-phosphate 3-epimerase (COG0036; EC 5.1.3.1): L21SP2_RS08500 (WP_041401388.1, 222 aa)
  D-ribulose 5-phosphate = D-xylulose 5-phosphate
- RpiA, Ribose 5-phosphate isomerase A (COG0120; EC 5.3.1.6): L21SP2_RS13430 (WP_211233425.1, 261 aa)
  aldehydo-D-ribose 5-phosphate = D-ribulose 5-phosphate
- TktA, Transketolase (COG0021; EC 2.2.1.1): L21SP2_RS00395 (WP_024266461.1, 672 aa)
  D-sedoheptulose 7-phosphate + D-glyceraldehyde 3-phosphate = aldehydo-D-ribose 5-phosphate + D-xylulose 5-phosphate
Not found in this genome: Zwf (COG0364), RpiB (COG0698), TalB (COG0176)

Pathway or system: Pentose phosphate pathway.
